# Fatty acid degradation - Thermococcus cleftensis
KEGG pathway thm00071
Organism: Thermococcus cleftensis (Prokaryotes > Archaea > Methanobacteriota > Thermococcus)
The steps and any description are KEGG's general ones. This genome's genes are matched to them by orthology.
Class: Metabolism > Lipid metabolism

## Reactions
* 3-Oxohexanoyl-CoA <=> Butanoyl-CoA + Acetyl-CoA. Acetyl-CoA + Butanoyl-CoA <=> CoA + 3-Oxohexanoyl-CoA (R01177, EC 2.3.1.9). Catalysed by acetyl-CoA C-acetyltransferase: CL1_1404.
* Acetoacetyl-CoA <=> Acetyl-CoA. 2 Acetyl-CoA <=> CoA + Acetoacetyl-CoA (R00238, EC 2.3.1.9). Catalysed by acetyl-CoA C-acetyltransferase: CL1_1404.
